Organism: Branchiibius hedensis. Proteins placed by automatic annotation (unreviewed entries).

Sub-pathway: (S)-lactate from pyruvate
Step 1 of 1: L-lactate dehydrogenase (EC 1.1.1.27). Genes: ldh (SAMN04489750_1301, A0A2Y9BTG2)
  (S)-lactate + NAD(+) = pyruvate + NADH + H(+) [RHEA:23444]

Pathway: pyruvate fermentation to lactate (fermentation) in Branchiibius hedensis.
